Organism: Solanum tuberosum
Source: MapMan bin assignment (Mercator4 v7, UniTato)

Genes assigned to this bin (2):
- Soltu.DM.03G037020
- Soltu.DM.12G026220

MapMan bin: RNA homeostasis > mRNA degradation > mRNA decapping-dependent degradation > mRNA decapping machinery > regulatory LSM1-LSM7 complex > component *(LSM1)
Identifier: 16.1.2.1.6.1
Parent bin: RNA homeostasis > mRNA degradation > mRNA decapping-dependent degradation > mRNA decapping machinery > regulatory LSM1-LSM7 complex
